Carbohydrate-active enzymes of one genome, by CAZy family (locus or protein name [GenBank protein]).
Glycoside Hydrolases (GH) in 94 proteins; GlycosylTransferases (GT) in 52 proteins; Polysaccharide Lyases (PL) in 5 proteins; Carbohydrate Esterases (CE) in 8 proteins; Carbohydrate-Binding Modules (CBM) in 14 proteins

GH1
  JH290_03065 [UAU35185.1]
GH2
  JH290_15325 [UAU33588.1]
  JH290_16505 [UAU33789.1]
  JH290_07090 [UAU35887.1]
  JH290_00660 [UAU36593.1]
GH3
  JH290_15330 [UAU33589.1]
  JH290_07050 (fragment) [UAU35880.1]
  JH290_02350 [UAU35062.1]
  JH290_06205 [UAU35733.1]
  JH290_00730 [UAU36595.1]
  JH290_07225 (NagZ) [UAU35913.1]
  JH290_07875 [UAU36696.1]
  JH290_09590 [UAU36340.1]
GH5
  JH290_21465 [UAU34649.1]
  JH290_21455 [UAU34647.1]
  JH290_21460 [UAU34648.1]
  JH290_09605 [UAU36343.1]
GH5+CBM2
  JH290_18145 [UAU34086.1]
GH5+CBM63
  JH290_18235 [UAU34099.1]
GH6
  JH290_18230 [UAU36849.1]
  JH290_16495 [UAU36824.1]
GH9
  JH290_12715 [UAU33142.1]
GH10
  JH290_00650 [UAU34776.1]
GH12
  JH290_17475 [UAU33966.1]
GH13
  JH290_20605 (TreS) [UAU34512.1]
  JH290_20610 [UAU34513.1]
  JH290_19250 (TreY) [UAU34275.1]
  JH290_13135 [UAU33211.1]
  JH290_04470 [UAU36660.1]
  JH290_13165 [UAU36769.1]
  JH290_17385 [UAU36833.1]
GH15
  JH290_16100 [UAU33720.1]
  JH290_06145 [UAU35722.1]
  JH290_01390 [UAU34891.1]
GH16
  JH290_06745 [UAU35828.1]
GH18
  JH290_15315 [UAU33587.1]
GH20
  JH290_15320 [UAU36801.1]
GH23
  JH290_17605 [UAU33988.1]
  JH290_13630 [UAU33296.1]
  JH290_12350 [UAU33079.1]
GH23+CBM50
  JH290_05685 [UAU35644.1]
GH28
  JH290_17865 [UAU34035.1]
  JH290_12050 [UAU33025.1]
GH29
  JH290_15310 [UAU33586.1]
  JH290_07055 [UAU35881.1]
GH30
  JH290_05040 [UAU35536.1]
  JH290_06140 [UAU35721.1]
GH31
  JH290_09495 [UAU36323.1]
GH33
  JH290_15440 [UAU33604.1]
GH35
  JH290_15345 [UAU33591.1]
  JH290_12815 [UAU33159.1]
  JH290_09485 [UAU36322.1]
GH37
  JH290_18195 (TreA) [UAU34094.1]
GH39
  JH290_01500 [UAU34913.1]
GH43
  JH290_00630 [UAU34773.1]
GH43+CBM91
  JH290_20525 [UAU34499.1]
  JH290_00945 [UAU34821.1]
  JH290_00735 [UAU36596.1]
GH51
  JH290_06760 [UAU35831.1]
GH53
  JH290_18435 [UAU34134.1]
  JH290_07095 [UAU35888.1]
GH67
  JH290_00750 [UAU36597.1]
GH73
  JH290_10505 (FlgJ) [UAU36501.1]
GH74
  JH290_09475 [UAU36320.1]
GH77
  JH290_19255 [UAU34276.1]
GH84
  JH290_10940 [UAU36576.1]
GH92
  JH290_17305 [UAU33937.1]
  JH290_15340 [UAU33590.1]
  JH290_00120 [UAU34691.1]
GH94
  JH290_00875 [UAU36599.1]
GH95
  JH290_09500 [UAU36324.1]
GH97
  JH290_16510 [UAU33790.1]
  JH290_13150 [UAU33214.1]
GH103
  JH290_17860 (MltB) [UAU34034.1]
  JH290_00430 [UAU34743.1]
GH113
  JH290_04115 [UAU35375.1]
GH125
  JH290_15335 [UAU36802.1]
GH144
  JH290_11740 [UAU32972.1]
GH146
  JH290_12780 [UAU33152.1]
GH158
  JH290_04420 [UAU35427.1]
GH186
  JH290_00505 [UAU34750.1]
GHnc
  JH290_21380 [UAU34633.1]
  JH290_03600 [UAU35283.1]
  JH290_13235 [UAU36770.1]
  JH290_07015 [UAU36688.1]
  JH290_05885 (MltG) [UAU35680.1]
  JH290_17855 [UAU34033.1]
GT1
  JH290_12980 [UAU33185.1]
  JH290_02090 [UAU35019.1]
GT2
  JH290_15180 [UAU33561.1]
  JH290_18115 (MdoH) [UAU34080.1]
  JH290_12990 [UAU33187.1]
  JH290_03215 [UAU35214.1]
  JH290_01360 [UAU34886.1]
  JH290_03790 [UAU35317.1]
  JH290_02150 [UAU35029.1]
  JH290_02715 [UAU35133.1]
  JH290_05825 (fragment) [UAU35669.1]
  JH290_04105 [UAU35374.1]
  JH290_04095 [UAU35372.1]
  JH290_05820 (fragment) [UAU35668.1]
  JH290_09080 [UAU36249.1]
GT2+GT2
  JH290_10425 [UAU36487.1]
GT2+GTnc
  JH290_15575 [UAU33627.1]
GT4
  JH290_17295 [UAU33935.1]
  JH290_13045 [UAU33197.1]
  JH290_03730 [UAU35307.1]
  JH290_05565 [UAU35630.1]
  JH290_03075 [UAU35187.1]
  JH290_03750 [UAU35310.1]
  JH290_09115 [UAU36254.1]
  JH290_09110 [UAU36715.1]
GT5
  JH290_19270 (GlgA) [UAU34279.1]
GT9
  JH290_05725 [UAU35651.1]
GT19
  JH290_07625 (LpxB) [UAU35989.1]
GT20
  JH290_15840 (GgpS) [UAU33672.1]
  JH290_16105 (OtsA) [UAU33721.1]
GT25
  JH290_20265 [UAU34452.1]
GT26
  JH290_13020 [UAU33192.1]
GT28
  JH290_04345 (MurG) [UAU35413.1]
GT30
  JH290_17280 (WaaA) [UAU33932.1]
GT32
  JH290_12690 [UAU33138.1]
GT41
  JH290_05085 [UAU35545.1]
GT51
  JH290_16845 [UAU33852.1]
  JH290_15570 (MrcB) [UAU33626.1]
  JH290_15185 (MtgA) [UAU33562.1]
  JH290_05985 (PbpC) [UAU36674.1]
GT70
  JH290_13030 [UAU33194.1]
GT84
  JH290_07825 [UAU36027.1]
GT84+GH189+GH94
  JH290_11130 [UAU32870.1]
GT94
  JH290_13040 [UAU33196.1]
GT119
  JH290_04340 (FtsW) [UAU35412.1]
  JH290_17890 (RodA) [UAU34039.1]
GT121
  JH290_02710 [UAU35132.1]
  JH290_17290 [UAU33934.1]
GTnc
  JH290_17540 [UAU33977.1]
  JH290_18315 [UAU34114.1]
  JH290_08920 [UAU36219.1]
PL1
  JH290_14925 [UAU33520.1]
  JH290_03930 [UAU35343.1]
  JH290_03935 (fragment) [UAU36649.1]
PL3
  JH290_06905 [UAU35858.1]
PL10
  JH290_20695 (PelA) [UAU34525.1]
CE4
  JH290_19855 (PuuE) [UAU34377.1]
CE8
  JH290_20700 [UAU34526.1]
CE9
  JH290_17625 (NagA) [UAU33991.1]
CE11
  JH290_04375 [UAU35419.1]
CE12
  JH290_20500 [UAU34494.1]
  JH290_20560 [UAU36877.1]
CE20
  JH290_00745 [UAU34788.1]
  JH290_09480 [UAU36321.1]
CBM48+GH13
  JH290_19260 (TreZ) [UAU34277.1]
  JH290_20600 (GlgB) [UAU34511.1]
  JH290_16255 (GlgX) [UAU33749.1]
  JH290_19240 (GlgX) [UAU34273.1]
  JH290_19265 [UAU34278.1]
CBM50
  JH290_02505 [UAU35091.1]
  JH290_02685 [UAU35127.1]
  JH290_09265 [UAU36283.1]

This is Xanthomonas campestris pv. incanae 18048.